Organism: Marinomonas profundimaris. Proteins placed by automatic annotation (unreviewed entries).

Sub-pathway: CO(2) and NH(3) from urea (urease route)
Step 1 of 1: urease (EC 3.5.1.5). Genes: ureB (D104_12400, W1RQ44), ureA (D104_12405, W1RQL1), ureC (D104_12395, W1RR25)
  urea + 2 H2O + H(+) = hydrogencarbonate + 2 NH4(+) [RHEA:20557]

Pathway: urea degradation (nitrogen metabolism) in Marinomonas profundimaris.
